GMP biosynthesis in Dictyoglomus turgidum DSM 6724

Class: Purine metabolism. Proteins placed by automatic annotation (unreviewed entries).

Sub-pathway: GMP from XMP (L-Gln route)
Step 1 of 1: GMP synthase (glutamine-hydrolyzing) (EC 6.3.5.2). Genes: guaA (Dtur_1543, B8E2H3)
  XMP + L-glutamine + ATP + H2O = GMP + L-glutamate + AMP + diphosphate + 2 H(+) [RHEA:11680]
